One subsystem of EMBL GEMs Methylosarcina lacus LW14, a genome-scale metabolic model of Methylosarcina lacus LW14: 31 reactions and 27 genes.
The model file names no subsystems; reactions are grouped by the subsystem or pathway that their identifiers have in BiGG, VMH, KEGG or MetaCyc, so a group may be only a fragment of its pathway.

1. Acetylornithine deacetylase, EC 3.5.1.16
   N2-Acetyl-L-ornithine + H2O -> Acetate + Ornithine  (cytosol)

2. Ornithine carbamoyltransferase, EC 2.1.3.3
   Carbamoyl phosphate + Ornithine <-> L-Citrulline + H+ + Phosphate  (cytosol)
   Genes: WP_024297455.1

3. Argininosuccinate synthase, EC 6.3.4.5
   L-Aspartate + ATP + L-Citrulline -> AMP + N(omega)-(L-Arginino)succinate + H+ + Diphosphate  (cytosol)
   Genes: WP_024296900.1

4. Argininosuccinate lyase, EC 4.3.2.1
   N(omega)-(L-Arginino)succinate <-> L-Arginine + Fumarate  (cytosol)
   Genes: WP_024297008.1 or WP_024298915.1

5. Arginine decarboxylase, EC 4.1.1.19
   L-Arginine + H+ -> Agmatine + CO2  (cytosol)
   Genes: WP_024300018.1

6. Ornithine cyclodeaminase, EC 4.3.1.12
   Ornithine -> Ammonium + L-Proline  (cytosol)
   Genes: WP_024297335.1

7. Proline dehydrogenase, EC 1.5.99.8
   FAD + L-Proline -> 1-Pyrroline-5-carboxylate + FADH2 + H+  (cytosol)
   Genes: WP_024296991.1

8. 1-pyrroline-5-carboxylate dehydrogenase, EC 1.5.1.12
   1-Pyrroline-5-carboxylate + 2 H2O + NAD+ -> L-Glutamate + H+ + NADH  (cytosol)
   Genes: WP_024296991.1

9. N-acetylglutamate synthase, EC 2.3.1.1
   Acetyl-CoA + L-Glutamate -> N-Acetyl-L-glutamate + CoA + H+  (cytosol)
   Genes: WP_024296987.1 or WP_024297458.1

10. Acetylglutamate kinase, EC 2.7.2.8
   N-Acetyl-L-glutamate + ATP -> N-Acetyl-L-glutamyl 5-phosphate + ADP  (cytosol)
   Genes: WP_029646510.1

11. N-acetyl-g-glutamyl-phosphate reductase, EC 1.2.1.38
   N-Acetyl-L-glutamate 5-semialdehyde + NADP+ + Phosphate <-> N-Acetyl-L-glutamyl 5-phosphate + H+ + NADPH  (cytosol)
   Genes: WP_024299044.1

12. Acetylornithine transaminase, EC 2.6.1.11
   N2-Acetyl-L-ornithine + 2-Oxoglutarate <-> N-Acetyl-L-glutamate 5-semialdehyde + L-Glutamate  (cytosol)
   Genes: WP_024297454.1

13. Glutamate 5-kinase, EC 2.7.2.11
   ATP + L-Glutamate -> ADP + L-Glutamate 5-phosphate  (cytosol)
   Genes: WP_024298870.1

14. Glutamate-5-semialdehyde dehydrogenase, EC 1.2.1.41
   L-Glutamate 5-phosphate + H+ + NADPH -> L-Glutamate 5-semialdehyde + NADP+ + Phosphate  (cytosol)
   Genes: WP_024297699.1

15. L-glutamate 5-semialdehyde dehydratase (spontaneous)
   L-Glutamate 5-semialdehyde -> 1-Pyrroline-5-carboxylate + H+ + H2O  (cytosol)
   Genes: none (spontaneous)

16. Pyrroline-5-carboxylate reductase, EC 1.5.1.2
   1-Pyrroline-5-carboxylate + 2 H+ + NADPH -> NADP+ + L-Proline  (cytosol)
   Genes: WP_024298025.1

17. 2-keto-4-methylthiobutyrate transamination, EC 2.6.1.5, 2.6.1.57
   L-Glutamate + 2-keto-4-methylthiobutyrate -> 2-Oxoglutarate + L-Methionine  (cytosol)
   Genes: WP_024299668.1

18. 4-aminobutyrate transaminase, EC 2.6.1.19
   4-Aminobutanoate + 2-Oxoglutarate -> L-Glutamate + Succinic semialdehyde  (cytosol)
   Genes: WP_024297454.1

19. Succinate-semialdehyde dehydrogenase (NAD), EC 1.2.1.24
   H2O + NAD+ + Succinic semialdehyde -> 2 H+ + NADH + Succinate  (cytosol)
   Genes: WP_024299241.1 or WP_024300017.1

20. Succinate-semialdehyde dehydrogenase (NADP), EC 1.2.1.79
   H2O + NADP+ + Succinic semialdehyde -> 2 H+ + NADPH + Succinate  (cytosol)
   Genes: WP_024299241.1

21. Ornithine transaminase, EC 2.6.1.13
   2-Oxoglutarate + Ornithine -> L-Glutamate + L-Glutamate 5-semialdehyde  (cytosol)
   Genes: WP_024297886.1

22. Putrescine Transaminase, EC 2.6.1.82
   2-Oxoglutarate + Putrescine -> 4-Aminobutanal + L-Glutamate  (cytosol)
   Genes: WP_024297886.1

23. Adenosylmethionine decarboxylase, EC 4.1.1.50
   S-Adenosyl-L-methionine + H+ -> S-Adenosylmethioninamine + CO2  (cytosol)
   Genes: WP_024298783.1

24. Spermidine synthase, EC 2.5.1.16
   S-Adenosylmethioninamine + Putrescine -> 5-Methylthioadenosine + H+ + Spermidine  (cytosol)
   Genes: WP_029646803.1

25. 5  methylthioadenosine phosphorylase, EC 2.4.2.28
   5-Methylthioadenosine + Phosphate -> Adenine + 5-Methylthio-5-deoxy-D-ribose 1-phosphate  (cytosol)
   Genes: WP_024300287.1

26. 5-methylthioribose-1-phosphate isomerase, EC 5.3.1.23
   5-Methylthio-5-deoxy-D-ribose 1-phosphate <-> 5-Methylthio-5-deoxy-D-ribulose 1-phosphate  (cytosol)
   Genes: WP_024297116.1

27. 5-Methylthio-5-deoxy-D-ribulose 1-phosphate dehydratase, EC 4.2.1.109
   5-Methylthio-5-deoxy-D-ribulose 1-phosphate -> H2O + 2,3-diketo-5-methylthio-1-phosphopentane  (cytosol)

28. 2,3-diketo-5-methylthio-1-phosphopentane degradation reaction
   3 H2O + 2 NAD+ + 2,3-diketo-5-methylthio-1-phosphopentane -> Formate + 4 H+ + 2 NADH + Phosphate + 2-keto-4-methylthiobutyrate  (cytosol)

29. Aminopeptidase (pro-gly)
   H2O + L-Prolinylglycine -> Glycine + L-Proline  (cytosol)
   Genes: WP_024296977.1 or WP_024297327.1

30. Arginine decarboxylase, EC 4.1.1.19
   L-Arginine + H+ -> Agmatine + CO2  (periplasm)
   Genes: WP_024300018.1

31. Carbamoyl-phosphate synthase (glutamine-hydrolysing), EC 6.3.5.5
   2 ATP + L-Glutamine + H2O + Bicarbonate -> 2 ADP + Carbamoyl phosphate + L-Glutamate + 2 H+ + Phosphate  (cytosol)
   Genes: WP_024297557.1 or WP_024297558.1 or (WP_024297557.1 and WP_024297558.1)

Genes: WP_024297454.1, WP_029646510.1, WP_024296987.1, WP_024297458.1, WP_024298783.1, WP_024299044.1, WP_024296977.1, WP_024297327.1, WP_024300018.1, WP_024297008.1, WP_024298915.1, WP_024296900.1, WP_024297557.1, WP_024297558.1, WP_024297699.1, WP_024298870.1, WP_024300287.1, WP_024297116.1, WP_024297455.1, WP_024297335.1, WP_024297886.1, WP_024296991.1, WP_024298025.1, WP_029646803.1, WP_024299241.1, WP_024300017.1, WP_024299668.1

Subsystem: Arginine and proline metabolism